Organism: Capsicum annuum
Source: MapMan bin assignment (PLAZA 5.0)

Salvage phytyl-diphosphate (1):
CAN.G375.48

Isochorismate synthase (1):
CAN.G628.39

Multifunctional protein (1):
CAN.G263.2

2-succinylbenzoate:CoA ligase (1):
CAN.G79.33

1,4-dihydroxy-2-naphthoyl-CoA synthase (1):
CAN.G1110.47

1,4-dihydroxy-2-naphthoyl-CoA thioesterase (2):
CAN.G1164.14, CAN.G289.48

1,4-dihydroxy-2-naphtoate-phytyltransferase (1):
CAN.G523.45

2-phytyl-1,4-naphthoquinone methyltransferase (1):
CAN.G8.38

MapMan bin: Coenzyme metabolism > phylloquinone biosynthesis
Identifier: 7.14
Parent bin: Coenzyme metabolism
Child terms with annotated genes: Coenzyme metabolism > phylloquinone biosynthesis > salvage phytyl-diphosphate biosynthesis (1); Coenzyme metabolism > phylloquinone biosynthesis > isochorismate synthase (ICS) (1); Coenzyme metabolism > phylloquinone biosynthesis > multifunctional phylloquinone biosynthesis protein (PHYLLO) (1); Coenzyme metabolism > phylloquinone biosynthesis > 2-succinylbenzoate:CoA ligase (MenE) (1); Coenzyme metabolism > phylloquinone biosynthesis > 1,4-dihydroxy-2-naphthoyl-CoA synthase (MenB/DHNS) (1); Coenzyme metabolism > phylloquinone biosynthesis > 1,4-dihydroxy-2-naphthoyl-CoA thioesterase (MenH/DHNAT) (2); Coenzyme metabolism > phylloquinone biosynthesis > 1,4-dihydroxy-2-naphtoate-phytyltransferase (MenA/ABC4) (1); Coenzyme metabolism > phylloquinone biosynthesis > 2-phytyl-1,4-naphthoquinone methyltransferase (MenG) (1)
